Organism: Aciduliprofundum boonei T469, genome GCF_000025665.1 (Thermoplasmatota); 3 of 18 orthologous groups of one pathway present.

- VirB4, Type IV secretion system ATPase VirB4 (COG3451): ABOO_RS05325 (WP_008086573.1, 566 aa)
- VirB11, Type IV secretion system ATPase VirB11/Archaellum biosynthesis ATPase ArlI/FlaI (COG0630): ABOO_RS00030 (WP_012997016.1, 545 aa), ABOO_RS00045 (WP_008085558.1, 547 aa), ABOO_RS06650 (WP_008082833.1, 547 aa)
- VirD4, Type IV secretion/DNA transfer system ATPase VirD4/TraG/TraD (COG3505): ABOO_RS05140 (WP_012997301.1, 602 aa)
Not found in this genome: VirB1 (COG6031), VirB2 (COG3838), VirB3 (COG3702), VirB5 (COG6032), VirB6 (COG3704), VirB7 (COG6033), VirB8 (COG3736), VirB9 (COG3504), VirB10 (COG2948), VirD2 (COG3843), VirJ (COG3946), TraF (COG4959), TrbD (COG5268), TrbF (COG3701), TrbL (COG3846)

Pathway or system: Type IV secretion system.
